Organism: Cupriavidus lacunae. Proteins placed by automatic annotation (unreviewed entries).

Member: UDP-glucose 4-epimerase (EC 5.1.3.2). Genes: galE (DN412_26105, A0A370NPA7)
  UDP-alpha-D-glucose = UDP-alpha-D-galactose [RHEA:22168]

Pathway: galactose metabolism (carbohydrate metabolism) in Cupriavidus lacunae.
